Organism: Chlamydia abortus S26/3. Proteins placed by automatic annotation (unreviewed entries).

Sub-pathway: UMP from orotate
Step 1 of 2: orotate phosphoribosyltransferase (EC 2.4.2.10). Genes: pyrE (CAB131, Q5L6Y1)
  orotidine 5'-phosphate + diphosphate = orotate + 5-phospho-alpha-D-ribose 1-diphosphate [RHEA:10380]

Pathway: UMP biosynthesis via de novo pathway (pyrimidine metabolism) in Chlamydia abortus S26/3.
